Prednisone ADME

Organism: Dictyostelium discoideum
Source: Reactome R-DDI-9757110

Inferred computationally, by protein orthology, from the curated human pathway; names of forms and residue numbers follow that pathway's proteins.

Parent pathway: Drug ADME

PMID: 31701669, 25800201, 12466373, 9543163, 378499, 7588203, 17387693

Steps (the source gives no order):

Step 1. ABCB1 transports PREDN,PREDL out of kidney cells
Equation: PREDN,PREDL (kidney cell) [cytosol] + H2O [cytosol] + ATP [cytosol] -> PREDN,PREDL [extracellular region] + Pi [cytosol] + ADP [cytosol]
Catalyst: Homologues of ABCB1 [plasma membrane], ATPase-coupled transmembrane transporter activity (EC 7.2.2)
Where:
  PREDN,PREDL (kidney cell) = any of prednisone, prednisolone
  prednisone = prednisone [Guide to Pharmacology:7096]
  prednisolone = prednisolone [Guide to Pharmacology:2866]
  PREDN,PREDL = any of prednisolone, PREDL
  PREDL = prednisolone [Guide to Pharmacology:2866]
  Homologues of ABCB1 = any of ABCB1 (tagB), ABCB1 (tagC), ABCB1 (abcB2), ABCB1 (abcH4), ABCB1 (abcB6), ABCB1 (abcB7), ABCB1 (tagD), ABCB1 (abcB3), ABCB1 (tagA)
PMID: 12379510, 14661924, 2898143

Step 2. AKR1C1 hydrogenates PREDN,PREDL
Equation: PREDN,PREDL (hepatocyte) + NADPH + H+ -> 20H-PREDN,PREDL + NADP+
Takes place in: cytosol
Catalyst: Homologues of AKR1C4, steroid dehydrogenase activity, acting on the CH-OH group of donors, NAD or NADP as acceptor (EC 1.1.1)
Where:
  PREDN,PREDL (hepatocyte) = any of prednisone, prednisolone
  20H-PREDN,PREDL = any of 20αH-PREDN, 20βH-PREDN, 20αH-PREDL, 20βH-PREDL
  20αH-PREDN = 20alpha-dihydroprednisone
  20βH-PREDN = 20beta-dihydroprednisone
  20αH-PREDL = 20alpha-dihydroprednisolone
  20βH-PREDL = 20beta-dihydroprednisolone
  Homologues of AKR1C4 = any of AKR1C4 (alrB), AKR1C4 (DDB_G0268562), AKR1C4 (alrC), AKR1C4 (alrA)
PMID: 30137266, 31701669

Step 3. ABCB1 transports xenobiotics out of the cell
Equation: xenobiotics (ABCB1) [cytosol] + H2O [cytosol] + ATP [cytosol] -> Pi [cytosol] + xenobiotics (ABCB1) [extracellular region] + ADP [cytosol]
Catalyst: Homologues of ABCB1 [plasma membrane], ATPase-coupled transmembrane transporter activity (EC 7.2.2)
Negative regulators: ABCB1:ABCB1 inhibitors [plasma membrane]
Where:
  xenobiotics (ABCB1) = any of actinomycin D, azithromycin, bisantrene, budesonide, colchicine, daunorubicin, DEXA, docetaxel, doxorubicin, erythromycin, etoposide, gramicidin D, imatinib, irinotecan, melphalan, methylprednisolone, paclitaxel, PREDL, prednisone, ramipril, ramiprilat, temozolomide, teniposide, vinblastine, vincristine
  actinomycin D = Dactinomycin [PubChem Compound:457193]
  azithromycin = azithromycin [Guide to Pharmacology:6510]
  bisantrene = bisantrene [PubChem Compound:5351322]
  budesonide = budesonide [Guide to Pharmacology:7434]
  colchicine = colchicine [Guide to Pharmacology:2367]
  daunorubicin = daunorubicin [Guide to Pharmacology:7063]
  DEXA = dexamethasone [Guide to Pharmacology:2768]
  docetaxel = docetaxel [Guide to Pharmacology:6809]
  doxorubicin = doxorubicin [Guide to Pharmacology:7069]
  erythromycin = erythromycin [Guide to Pharmacology:1456]
  etoposide = etoposide [Guide to Pharmacology:6815]
  gramicidin D = gramicidin D [PubChem Compound:45267103]
  imatinib = imatinib [Guide to Pharmacology:5687]
  irinotecan = irinotecan [Guide to Pharmacology:6823]
  melphalan = melphalan [Guide to Pharmacology:7620]
  methylprednisolone = methylprednisolone [Guide to Pharmacology:7088]
  paclitaxel = paclitaxel [Guide to Pharmacology:2770]
  ramipril = ramipril [Guide to Pharmacology:6339]
  ramiprilat = ramiprilat [Guide to Pharmacology:6344]
  temozolomide = temozolomide [Guide to Pharmacology:7301]
  teniposide = teniposide [Guide to Pharmacology:6843]
  vinblastine = vinblastine [Guide to Pharmacology:6851]
  vincristine = vincristine [Guide to Pharmacology:6785]
  ABCB1:ABCB1 inhibitors = complex of ABCB1 inhibitors, Homologues of ABCB1
  ABCB1 inhibitors = any of verapamil, cyclosporin A, quinine, PSC833, VX-710, XR9576, elacridar, LY335979, CBT-1, laniquidar
  verapamil = verapamil [Guide to Pharmacology:2406]
  cyclosporin A = cyclosporin A [Guide to Pharmacology:1024]
  quinine = quinine [Guide to Pharmacology:2510]
  PSC833 = valspodar [Guide to Pharmacology:11745]
  VX-710 = biricodar [Guide to Pharmacology:11741]
  XR9576 = tariquidar [PubChem Compound:148201]
  elacridar = elacridar [PubChem Compound:119373]
  LY335979 = zosuquidar [PubChem Compound:3036703]
  CBT-1 = tetrandrine [PubChem Compound:73078]
  laniquidar = laniquidar [PubChem Compound:6450806]
PMID: 20621639, 2876781, 19447222, 10665657, 29145976, 18282684, 2900833, 29018094, 3472246, 7865904, 2570070, 9816258, 23063411, 11902585, 9652413, 28132103, 15175422, 25760620, 20583968, 22344233, 32981041, 2898143, 12379510, 1359686, 20190787, 27190212, 10484077, 26208431, 3457471, 19862647, 23041352, 10331089, 28289287, 15472518, 11504826, 14661924, 10716986, 1352877, 1356264, 1968359, 12604685

Step 4. ABCB1 transports PREDN,PREDL out of hepatic cells
Equation: H2O [cytosol] + PREDN,PREDL (hepatocyte) [cytosol] + ATP [cytosol] -> PREDN,PREDL [extracellular region] + Pi [cytosol] + ADP [cytosol]
Catalyst: Homologues of ABCB1 [plasma membrane], ATPase-coupled transmembrane transporter activity (EC 7.2.2)
PMID: 12379510, 14661924, 2898143

Genes (13): DDB_G0268562, abcB2, abcB3, abcB6, abcB7, abcH4, alrA, alrB, alrC, tagA, tagB, tagC, tagD